Organism: Paraglaciecola mesophila. Proteins placed by automatic annotation (unreviewed entries).

Sub-pathway: menaquinol from 1,4-dihydroxy-2-naphthoate
Step 2 of 2: demethylmenaquinone methyltransferase (EC 2.1.1.163); 2-methoxy-6-polyprenyl-1,4-benzoquinol methylase (EC 2.1.1.201). Genes: ubiE (FX988_02837, A0A857JKJ4)
  a 2-demethylmenaquinol + S-adenosyl-L-methionine = a menaquinol + S-adenosyl-L-homocysteine + H(+) [RHEA:42640]
  a 2-methoxy-6-(all-trans-polyprenyl)benzene-1,4-diol + S-adenosyl-L-methionine = a 5-methoxy-2-methyl-3-(all-trans-polyprenyl)benzene-1,4-diol + S-adenosyl-L-homocysteine + H(+) [RHEA:28286]

Pathway: menaquinone biosynthesis (quinol/quinone metabolism) in Paraglaciecola mesophila.
